Target: A0A8I6G4T0
Organism: Rattus norvegicus (translated from human by orthology)
Identifier: A0A8I6G4T0

Regulation collected from pathway and interaction resources:
A0A0G2JSI8 regulates transcription of A0A8I6G4T0 [HTRIdb; PMID 20610535]
Binding partners, no direction known: A6JMC3 [HINT, HuRI; PMID 36191189]